Pathway: Thiamine metabolism - Prosthecochloris sp. GSB1
KEGG pathway pros00730
Organism: Prosthecochloris sp. GSB1 (Prokaryotes > Bacteria > Chlorobiota > Prosthecochloris)
The steps and any description are KEGG's general ones. This genome's genes are matched to them by orthology.
Class: Metabolism > Metabolism of cofactors and vitamins

Thiamine biosynthesis, archaea, AIR (+ NAD+) => TMP/TPP (module M00896, complete in this genome)
(1) Glycine + NAD+ => ADP-5-ethyl-4-methylthiazole-2-carboxylate. NAD+ + Glycine + Hydrogen sulfide <=> Nicotinamide + ADP-5-ethyl-4-methylthiazole-2-carboxylate + 3 H2O (R12026, EC 2.4.2.59). Catalysed by sulfide-dependent adenosine diphosphate thiazole synthase: CHL67_06345.
(2) ADP-5-ethyl-4-methylthiazole-2-carboxylate => 2-(2-Carboxy-4-methylthiazol-5-yl)ethyl phosphate. Reaction R10711. No gene is listed for this step.
(3) New starting compound: Aminoimidazole ribotide => 4-Amino-2-methyl-5-(phosphooxymethyl)pyrimidine. Aminoimidazole ribotide + S-Adenosyl-L-methionine <=> 4-Amino-2-methyl-5-(phosphooxymethyl)pyrimidine + 5'-Deoxyadenosine + L-Methionine + Formate + CO (R03472, EC 4.1.99.17). Catalysed by phosphomethylpyrimidine synthase: CHL67_03460.
(4) 4-Amino-2-methyl-5-(phosphooxymethyl)pyrimidine => 4-Amino-5-hydroxymethyl-2-methylpyrimidine diphosphate. ATP + 4-Amino-2-methyl-5-(phosphooxymethyl)pyrimidine <=> ADP + 4-Amino-5-hydroxymethyl-2-methylpyrimidine diphosphate (R04509, EC 2.7.4.7). Catalysed by hydroxymethylpyrimidine/phosphomethylpyrimidine kinase: thiD (CHL67_06360).
(5) 4-Amino-5-hydroxymethyl-2-methylpyrimidine diphosphate + 2-(2-Carboxy-4-methylthiazol-5-yl)ethyl phosphate => Thiamin monophosphate. 4-Amino-5-hydroxymethyl-2-methylpyrimidine diphosphate + 2-(2-Carboxy-4-methylthiazol-5-yl)ethyl phosphate <=> Thiamin monophosphate + Diphosphate + CO2 (R10712, EC 2.5.1.3). Catalysed by thiamine-phosphate pyrophosphorylase: CHL67_06350, thiE (CHL67_06355).
(6) Thiamin monophosphate => Thiamin diphosphate. ATP + Thiamin monophosphate <=> ADP + Thiamin diphosphate (R00617, EC 2.7.4.16). Catalysed by thiamine-monophosphate kinase: thiL (CHL67_01760).

Thiamine salvage pathway, HMP/HET => TMP (module M00899, partly present)
(1) 5-(2-Hydroxyethyl)-4-methylthiazole => 4-Methyl-5-(2-phosphooxyethyl)thiazole. Reaction R04448. No gene is listed for this step.
(2) New starting compound: 4-Amino-5-hydroxymethyl-2-methylpyrimidine => 4-Amino-2-methyl-5-(phosphooxymethyl)pyrimidine. ATP + 4-Amino-5-hydroxymethyl-2-methylpyrimidine <=> ADP + 4-Amino-2-methyl-5-(phosphooxymethyl)pyrimidine (R03471, EC 2.7.1.49). Catalysed by hydroxymethylpyrimidine/phosphomethylpyrimidine kinase: thiD.
(3) 4-Amino-2-methyl-5-(phosphooxymethyl)pyrimidine => 4-Amino-5-hydroxymethyl-2-methylpyrimidine diphosphate. Reaction R04509 (thiD), as in step 4 of module M00896.
(4) 4-Amino-5-hydroxymethyl-2-methylpyrimidine diphosphate + 4-Methyl-5-(2-phosphooxyethyl)thiazole => Thiamin monophosphate. 4-Amino-5-hydroxymethyl-2-methylpyrimidine diphosphate + 4-Methyl-5-(2-phosphooxyethyl)thiazole <=> Diphosphate + Thiamin monophosphate (R03223, EC 2.5.1.3). Catalysed by thiamine-phosphate pyrophosphorylase: CHL67_06350, thiE.

Further reactions
  Thiamin monophosphate => Thiamine. Thiamin monophosphate + H2O <=> Thiamine + Orthophosphate (R02135, EC 3.1.3.1, 3.1.3.100). Catalysed by alkaline phosphatase: CHL67_11450; ribosome biogenesis GTPase / thiamine phosphate phosphatase: rsgA (CHL67_03115), rsgA (CHL67_09890).
  Thiamin diphosphate => Thiamin monophosphate. Thiamin diphosphate + H2O <=> Thiamin monophosphate + Orthophosphate (R00615, EC 3.6.1.-). Catalysed by ribosome biogenesis GTPase / thiamine phosphate phosphatase: rsgA.
  Thiamin diphosphate => Thiamin triphosphate. Thiamin diphosphate + ADP <=> Thiamin triphosphate + AMP (R11319, EC 2.7.4.3). Catalysed by adenylate kinase: CHL67_05515.
  D-Glyceraldehyde 3-phosphate + Pyruvate => 1-Deoxy-D-xylulose 5-phosphate. Pyruvate + D-Glyceraldehyde 3-phosphate <=> 1-Deoxy-D-xylulose 5-phosphate + CO2 (R05636, EC 2.2.1.7). Catalysed by 1-deoxy-D-xylulose-5-phosphate synthase: CHL67_02805.
  [Enzyme]-cysteine + L-Cysteine => [Enzyme]-S-sulfanylcysteine. [Enzyme]-cysteine + L-Cysteine <=> [Enzyme]-S-sulfanylcysteine + L-Alanine (R07460, EC 2.8.1.7). Catalysed by cysteine desulfurase: CHL67_10550.

Modules complete in this genome
  Thiamine biosynthesis, archaea, AIR (+ NAD+) => TMP/TPP (M00896)
